Organism: Caenorhabditis elegans

Inferred computationally, by protein orthology, from the curated human pathway; names of forms and residue numbers follow that pathway's proteins.

Steps in order:

Reaction 1: RAF1 binds p21 RAS:GTP
Inputs: RAF1 (lin-45) [cytosol] + p21 RAS:GTP [plasma membrane]
Outputs: p21 RAS:GTP:RAF1 [plasma membrane]
Where:
  p21 RAS:GTP = complex of mature p21 RAS, GTP
  mature p21 RAS = any of S-Farn-Me-PalmS KRAS4A (let-60), S-Farn-Me PalmS NRAS (let-60), S-Farn-Me-2xPalmS HRAS (let-60), S-Farn-Me KRAS4B (let-60)
  S-Farn-Me-PalmS KRAS4A (let-60): with S-farnesyl-L-cysteine methyl ester at 186, S-palmitoyl-L-cysteine at 180
  S-Farn-Me PalmS NRAS (let-60): with S-farnesyl-L-cysteine methyl ester at 186, S-palmitoyl-L-cysteine at 181
  S-Farn-Me-2xPalmS HRAS (let-60): with S-farnesyl-L-cysteine methyl ester at 186, S-palmitoyl-L-cysteine at 181, S-palmitoyl-L-cysteine at 184
  S-Farn-Me KRAS4B (let-60): with S-farnesyl-L-cysteine methyl ester at 185
  p21 RAS:GTP:RAF1 = complex of RAF1 (lin-45), p21 RAS:GTP
References, PMID: 15520807, 7517401, 17462920
Followed by: step 2

Reaction 2: PAK phosphorylates p21 RAF1 on S338
Inputs: ATP [cytosol] + p21 RAS:GTP:RAF1 [plasma membrane]
Outputs: ADP [cytosol] + p21 RAS:GTP:p-S338-RAF1 [plasma membrane]
Enzyme or catalyst: PAK1,2,3 [cytosol], protein serine/threonine kinase activity (EC 2.7.11.-)
Where:
  p21 RAS:GTP:p-S338-RAF1 = complex of p21 RAS:GTP, p-S338-RAF1 (lin-45)
  p-S338-RAF1 (lin-45): with O-phospho-L-serine at 338
  PAK1,2,3 = any of Homologues of PAK1, Homologues of PAK2, PAK3 (pak-1)
  Homologues of PAK1 = any of PAK1 (max-2), PAK1 (pak-1)
  Homologues of PAK2 = any of PAK2 (max-2), PAK2 (pak-1)
References, PMID: 15520807, 20363321, 17462920
Followed by: step 3

Reaction 3: SFKs phosphorylates RAF1 on Y340,Y341
Inputs: 2 ATP [cytosol] + p21 RAS:GTP:p-S338-RAF1 [plasma membrane]
Outputs: 2 ADP [cytosol] + p21 RAS:GTP:p-S338,Y340,Y341-RAF1 [plasma membrane]
Enzyme or catalyst: FYN, LYN [cytosol], protein tyrosine kinase activity (EC 2.7.10.2)
Where:
  p21 RAS:GTP:p-S338,Y340,Y341-RAF1 = complex of p21 RAS:GTP, p-S338,Y340,Y341-RAF1 (lin-45)
  p-S338,Y340,Y341-RAF1 (lin-45): with O-phospho-L-serine at 338, O4'-phospho-L-tyrosine at 340, O4'-phospho-L-tyrosine at 341
  FYN, LYN = any of FYN (src-1), LYN (src-1)
References, PMID: 20363321, 16434485

Participating genes (5): let-60, lin-45, max-2, pak-1, src-1

Name of the pathway: CD209 (DC-SIGN) signaling
Reactome R-CEL-5621575

Part of: C-type lectin receptors (CLRs)

References, PMID: 20816209, 10721994, 18772280, 18998127, 10721995, 17462920, 11017109